4-amino-4-deoxy-beta-L-arabinose-lipid A biosynthesis in Dickeya fangzhongdai

Class: Lipopolysaccharide metabolism. Proteins placed by automatic annotation (unreviewed entries).

Other members. Genes: arnT (CVE23_22455, A0A2K8QSV8)
